# Polyketide sugar unit biosynthesis - Providencia stuartii MRSN 2154
KEGG pathway psi00523
Organism: Providencia stuartii MRSN 2154 (Prokaryotes > Bacteria > Enterobacteria > Providencia)
Genes are placed on KEGG's reference pathway by orthology. The organism may not use every step.
Class: Metabolism > Metabolism of terpenoids and polyketides

dTDP-L-Rha biosynthesis, Glc-1P => dTDP-L-Rha (module M00793, partly present)
Step 1: D-Glucose 1-phosphate => dTDP-glucose. dTTP + D-Glucose 1-phosphate <=> Diphosphate + dTDP-glucose (R02328, EC 2.7.7.24). Catalysed by glucose-1-phosphate thymidylyltransferase: S70_11665.
Step 2: dTDP-glucose => dTDP-4-oxo-6-deoxy-D-glucose. dTDP-glucose <=> dTDP-4-oxo-6-deoxy-D-glucose + H2O (R06513, EC 4.2.1.46). Catalysed by dTDP-glucose 4,6-dehydratase: S70_11660.
Step 3: dTDP-4-oxo-6-deoxy-D-glucose => dTDP-4-dehydro-beta-L-rhamnose. Reaction R06514. No gene is listed for this step.
Step 4: dTDP-4-dehydro-beta-L-rhamnose => dTDP-L-rhamnose. Reaction R02777. No gene is listed for this step.

Compounds on the reference map, across all species
D-Glucose 1-phosphate; dTDP-4-dehydro-beta-L-rhamnose; dTDP-glucose; dTDP-6-deoxy-beta-L-talose; dTDP-L-rhamnose; dTDP-4-amino-4,6-dideoxy-D-glucose; dTDP-D-glucuronate; dTDP-3,4-dioxo-2,6-dideoxy-D-glucose; dTDP-D-fucose; dTDP-4-dimethylamino-4,6-dideoxy-5-C-methyl-D-allose; dTDP-4-oxo-5-C-methyl-L-rhamnose; dTDP-4-amino-4,6-dideoxy-5-C-methyl-D-allose; dTDP-4-oxo-6-deoxy-D-glucose; dTDP-3-oxo-6-deoxy-D-glucose; dTDP-3-oxo-4,6-dideoxy-D-glucose; dTDP-3-amino-3,4,6-trideoxy-D-glucose; dTDP-D-desosamine; dTDP-6-deoxy-D-allose; dTDP-3-methyl-4-oxo-2,6-dideoxy-L-allose; dTDP-L-mycarose; Maltol; dTDP-L-megosamine; dTDP-L-olivose; dTDP-L-oleandrose; dTDP-4-oxo-2,6-dideoxy-D-glucose; dTDP-3-amino-3,6-dideoxy-D-glucose; dTDP-4-oxo-6-deoxy-D-allose; dTDP-4-oxo-2,6-dideoxy-L-mannose; dTDP-4-oxo-2,6-dideoxy-D-allose; dTDP-D-mycaminose; dTDP-3-amino-2,3,6-trideoxy-4-keto-D-glucose; dTDP-5-dimethyl-L-lyxose; dTDP-3-oxo-2,6-dideoxy-D-glucose; dTDP-2,6-dideoxy-D-kanosamine; dTDP-D-angolosamine; dTDP-4-oxo-2,3,6-trideoxy-D-glucose; dTDP-4-amino-2,3,4,6-tetradeoxy-D-glucose; dTDP-D-forosamine; dTDP-3-methyl-4-oxo-2,6-dideoxy-D-glucose; dTDP-3-amino-3,6-dideoxy-alpha-D-galactopyranose; dTDP-3-dimethylamino-3,6-dideoxy-alpha-D-galactopyranose; dTDP-3-dehydro-6-deoxy-alpha-D-galactopyranose; dTDP-3-acetamido-3,6-dideoxy-alpha-D-galactopyranose; dTDP-alpha-D-fucofuranose; dTDP-3-O-methyl-4-oxo-2,6-dideoxy-L-mannose; dTDP-3-N,N-dimethylamino-2,3,6-trideoxy-4-keto-D-glucose; dTDP-3-N,N-dimethylamino-4-oxo-2,3,6-trideoxy-L-allose; dTDP-4-hydroxyamino-4,6-dideoxy-alpha-D-glucose; dTDP-4-deoxy-4-thio-alpha-D-digitoxose; dTDP-3-O-methyl-beta-L-rhamnose; dTDP-4-oxo-alpha-D-xylose; dTDP-4-oxo-2-deoxy-alpha-D-pentos-2-ene; dTDP-4-oxo-2-deoxy-beta-L-xylose; dTDP-4-amino-2,4-dideoxy-beta-L-xylose; dTDP-4-methylamino-2,4-dideoxy-beta-L-xylose; dTDP-4-ethylamino-3-O-methyl-2,4-dideoxy-L-threo-pentopyranose; dTDP-3-methyl-4-oxo-alpha-D-ribopyranose; dTDP-madurosamine

Related pathways
  Novobiocin biosynthesis; Amino sugar and nucleotide sugar metabolism; Streptomycin biosynthesis
